# Toll and Imd signaling pathway - Anastrepha obliqua (West Indian fruit fly)
KEGG pathway aoq04624
Organism: Anastrepha obliqua (West Indian fruit fly) (Eukaryotes > Animals > Insects > Diptera)
Genes are placed on KEGG's reference pathway by orthology. The organism may not use every step.
Only part of this genome's gene assignments is listed here.
Class: Organismal Systems > Immune system

Interactions and regulation (reference wiring, genes placed by orthology)
  Key: -> activation, -| inhibition, => induced expression, =| repressed expression, --- binding, -+- dissociation, ..> indirect effect, -/- lost interaction, ... state change.
  GNBP3 -> 129253036 [MODSP]
  PGRP-SA -> 129253036 [MODSP]
  pll -> 129246867 [NFKBIA]/129246870 [NFKBIA]/129246871 [NFKBIA] (phosphorylation)
  slmb -> 129246867 [NFKBIA]/129246870 [NFKBIA]/129246871 [NFKBIA] (ubiquitination)
  Duox -> Hydrogen peroxide
  Mekk1 -> lic (phosphorylation)
  eff --- Uev1A; Diap2
  Uev1A --- ben
  Diap2 --- ben
  Diap2 --- imd; 129236906 [CASP8] (ubiquitination)
  129236906 [CASP8] -> imd
  129236906 [CASP8] --- Fadd
  imd -> 129237738 [MAP3K7]
  129237738 [MAP3K7] -> 129237736 [MAP2K7]; key (phosphorylation)
  129237736 [MAP2K7] -> bsk (phosphorylation)
  key --- IKKbeta
  IKKbeta -> Rel (phosphorylation)
  Fadd --- imd
  pirk -| PGRP-LE; imd
  PGRP-LE -> imd
  casp -| Rel
  Rel -> pirk

Genes
  PGRP-SA (129237650): peptidoglycan recognition protein [K01446]
  Fadd (129240506): FAS-associated death domain protein [K02373]
  Rel (129248369): nuclear factor NF-kappa-B p105 subunit [K02580]
  slmb (129245871): F-box and WD-40 domain protein 1/11 [K03362]
  129236906: caspase 8 [K04398; EC 3.4.22.61]
  129237738: mitogen-activated protein kinase kinase kinase 7 [K04427; EC 2.7.11.25]
  Mekk1 (129235854): mitogen-activated protein kinase kinase kinase 4 [K04428; EC 2.7.11.25]
  129237736: mitogen-activated protein kinase kinase 7 [K04431; EC 2.7.12.2]
  lic (129237655): mitogen-activated protein kinase kinase 3 [K04432; EC 2.7.12.2]
  bsk (129247772): mitogen-activated protein kinase 8/9/10 (c-Jun N-terminal kinase) [K04440; EC 2.7.11.24]
  Jra (129245167): transcription factor AP-1 [K04448]
  Atf-2 (129244980): cyclic AMP-dependent transcription factor ATF-2 [K04450]
  129243910: myeloid differentiation primary response protein MyD88 [K04729]
  pll (129246553): interleukin-1 receptor-associated kinase 1 [K04730; EC 2.7.11.1]
  129246867: NF-kappa-B inhibitor cactus-like [K04734]
  129246870: NF-kappa-B inhibitor cactus-like [K04734]
  129246871: NF-kappa-B inhibitor cactus-like [K04734]
  eff (129246140): ubiquitin-conjugating enzyme E2 D [K06689; EC 2.3.2.23]
  IKKbeta (129235956): inhibitor of nuclear factor kappa-B kinase subunit beta [K07209; EC 2.7.11.10]
  kay (129241181): fos-like antigen, invertebrate [K09031]
  ben (129237890): ubiquitin-conjugating enzyme E2 N [K10580; EC 2.3.2.23]
  Uev1A (129241086): ubiquitin-conjugating enzyme E2 variant [K10704]
  Duox (129247091): dual oxidase [K13411; EC 1.6.3.1, 1.11.1.-]
  Diap2 (129245718): baculoviral IAP repeat-containing protein 2/3 [K16060]
  129238530: serine protease persephone-like [K20671; EC 3.4.21.-]
  129238790: serine protease persephone isoform X1 [K20671; EC 3.4.21.-]
  129253036: modular serine protease-like [K20674; EC 3.4.21.-]
  129242556: serine protease snake-like [K20675]
  GNBP3 (129236797): gram-negative bacteria-binding protein 3 [K20692]
  129239476: protein spaetzle-like [K20694]
  imd (129245406): immune deficiency [K20699]
  key (129246445): NF-kappa-B essential modulator [K20700]
  pirk (129246116): poor Imd response upon knock-in [K20701]
  casp (129245516): FAS-associated factor 1 [K20703]
  PGRP-LE (129237879): peptidoglycan recognition protein LE [K24074]
  129241243: peptidoglycan recognition protein LD [K24093]
  129242747: peptidoglycan recognition protein SB [K24096; EC 3.5.1.28]
  129241614: peptidoglycan recognition protein SD [K24097]
